MapMan bin: Multi-process regulation > Programmed Cell Death (PCD) system > vacuole-mediated cell death > metacaspase-like regulator (MCP1)
Species: Gossypium hirsutum
Database: MapMan bin assignment (PLAZA 5.0)
Identifier: 27.2.4.2
Parent bin: Multi-process regulation > Programmed Cell Death (PCD) system > vacuole-mediated cell death

Genes assigned to this bin (14):
Gohir.A01G014800, Gohir.A01G014900, Gohir.A03G174400, Gohir.A03G174800, Gohir.A08G140300, Gohir.A12G195400, Gohir.A13G067600, Gohir.D01G010500, Gohir.D01G010600, Gohir.D02G197600, Gohir.D02G198100, Gohir.D08G161300, Gohir.D12G197800, Gohir.D13G054100
